A KEGG organism pathway
Organism: Arthrobacter woluwensis (Prokaryotes > Bacteria > Actinomycetota > Arthrobacter)
Projected from a reference pathway through KEGG orthologs, so not all of it need apply to this organism.
Only part of this genome's gene assignments is listed here.

[Reactions]
* D-Glucose => D-Glucose 6-phosphate. ATP + D-Glucose <=> ADP + D-Glucose 6-phosphate (R00299, EC 2.7.1.2). Catalysed by glucokinase: G8758_02055.

Name of this pathway: Streptomycin biosynthesis - Arthrobacter woluwensis
KEGG pathway aww00521
Class: Metabolism > Biosynthesis of other secondary metabolites
